Lipid metabolism > lipid transport > FAX fatty acid export protein
Arabidopsis thaliana, MapMan bin assignment (Mercator4 X4, Ensembl Plants 39)

Identifier: 5.8.2
Parent bin: Lipid metabolism > lipid transport

Genes assigned to this bin (4):
- AT1G50740 (Transmembrane proteins 14C)
- AT2G38550 (Transmembrane proteins 14C)
- AT3G20510 (Transmembrane proteins 14C)
- AT3G57280 (Transmembrane proteins 14C)
